Vibrio cyclitrophicus 10N.286.46.B6
===================================

Carbohydrate-active enzymes of this genome, by CAZy family (locus or protein name [GenBank protein]).
Taxonomy ID: 47951
Lineage: cellular organisms; Bacteria; Pseudomonadati; Pseudomonadota; Gammaproteobacteria; Vibrionales; Vibrionaceae; Vibrio
Glycoside Hydrolases (GH) in 38 proteins; GlycosylTransferases (GT) in 24 proteins; Polysaccharide Lyases (PL) in 10 proteins; Carbohydrate Esterases (CE) in 3 proteins; Auxiliary Activitys (AA) in 1 proteins; Carbohydrate-Binding Modules (CBM) in 14 proteins

GH1
  AB4231_018670 [XNJ84481.1]
  AB4231_017420 [XNJ84250.1]
GH2
  AB4231_008800 [XNJ80636.1]
  AB4231_007145 [XNJ83078.1]
GH3
  AB4231_015580 (NagZ) [XNJ81781.1]
GH9
  AB4231_009190 [XNJ80709.1]
GH13
  AB4231_008520 (TreC) [XNJ80584.1]
  AB4231_017115 [XNJ84193.1]
  AB4231_016345 [XNJ84051.1]
  AB4231_015735 [XNJ83939.1]
  AB4231_012140 [XNJ81202.1]
GH18+CBM5
  AB4231_018510 [XNJ84454.1]
GH18+CBM5+CBM73
  AB4231_004000 [XNJ82503.1]
GH20
  AB4231_009200 [XNJ80711.1]
  AB4231_001100 [XNJ81976.1]
GH23
  AB4231_010000 (MltC) [XNJ80852.1]
  AB4231_006375 [XNJ82936.1]
  AB4231_015610 (SltY) [XNJ81787.1]
GH23+CBM50+CBM50+CBM50
  AB4231_008285 [XNJ80540.1]
GH32
  AB4231_018980 [XNJ84540.1]
GH36
  AB4231_007130 [XNJ83075.1]
  AB4231_008835 [XNJ80643.1]
GH38
  AB4231_022460 (MngB) [XNJ83768.1]
GH73
  AB4231_001315 (FlgJ) [XNJ82016.1]
GH77
  AB4231_017010 (MalQ) [XNJ84175.1]
GH94
  AB4231_018680 [XNJ84483.1]
  AB4231_009205 [XNJ80712.1]
GH102
  AB4231_000685 (MltA) [XNJ81916.1]
GH103
  AB4231_007575 [XNJ80408.1]
GH116
  AB4231_018690 [XNJ84485.1]
GHnc
  AB4231_009435 [XNJ80756.1]
  AB4231_023385 [XNJ84754.1]
  AB4231_004790 [XNJ82649.1]
GT1
  AB4231_014875 [XNJ81648.1]
GT2
  AB4231_001175 [XNJ81991.1]
  AB4231_001985 [XNJ82133.1]
  AB4231_006295 [XNJ82922.1]
  AB4231_002980 [XNJ82317.1]
  AB4231_013485 [XNJ81440.1]
  AB4231_013185 [XNJ81383.1]
GT4
  AB4231_001980 [XNJ82132.1]
  AB4231_013330 [XNJ81411.1]
  AB4231_013190 [XNJ81384.1]
  AB4231_013520 [XNJ81447.1]
GT5
  AB4231_006615 (GlgA) [XNJ82981.1]
GT9
  AB4231_013165 [XNJ81380.1]
GT28
  AB4231_015200 (MurG) [XNJ81709.1]
GT30
  AB4231_013175 (WaaA) [XNJ81382.1]
GT35
  AB4231_017015 [XNJ84176.1]
GT51
  AB4231_009255 (MrcB) [XNJ80722.1]
  AB4231_010860 [XNJ80993.1]
GT119
  AB4231_000840 (RodA) [XNJ81944.1]
  AB4231_015195 (FtsW) [XNJ81708.1]
GT121
  AB4231_013240 [XNJ81393.1]
GTnc
  AB4231_013500 [XNJ81443.1]
  AB4231_013495 [XNJ81442.1]
  AB4231_022060 [XNJ83707.1]
PL6
  AB4231_005435 [XNJ82760.1]
PL7
  AB4231_022485 [XNJ83771.1]
  AB4231_021325 [XNJ83568.1]
  AB4231_005490 [XNJ82771.1]
PL7+PL7
  AB4231_005520 [XNJ82775.1]
PL15
  AB4231_005535 [XNJ82777.1]
PL17
  AB4231_016630 [XNJ84105.1]
  AB4231_005595 [XNJ82789.1]
  AB4231_005600 [XNJ82790.1]
PLnc
  AB4231_013515 [XNJ81446.1]
CE4
  AB4231_018825 (PuuE) [XNJ84510.1]
CE9
  AB4231_007795 (NagA) [XNJ80449.1]
CE11
  AB4231_015225 (LpxC) [XNJ81714.1]
AA10+CBM5
  AB4231_003860 [XNJ83165.1]
CBM4+GH9
  AB4231_022870 [XNJ83838.1]
CBM5+GH19
  AB4231_000360 [XNJ81859.1]
CBM41+CBM48+GH13
  AB4231_017120 (PulA) [XNJ84673.1]
CBM48+GH13
  AB4231_017005 (GlgB) [XNJ84174.1]
  AB4231_017135 (GlgX) [XNJ84196.1]
CBM50
  AB4231_009595 (NlpD) [XNJ80777.1]
  AB4231_012405 [XNJ81252.1]
CBM50+CBM50+CBM50
  AB4231_014245 [XNJ81539.1]